A KEGG organism pathway
Organism: Sphingomonas naphthae (Prokaryotes > Bacteria > Alphaproteobacteria > Sphingomonas)
Genes are placed on KEGG's reference pathway by orthology. The organism may not use every step.

## Reactions
- di-trans,poly-cis-Undecaprenyl diphosphate => di-trans,poly-cis-Undecaprenyl phosphate. di-trans,poly-cis-Undecaprenyl diphosphate + H2O <=> di-trans,poly-cis-Undecaprenyl phosphate + Orthophosphate (R05627, EC 3.6.1.27). Catalysed by undecaprenyl-diphosphatase: PQ455_02960.

This pathway is Teichoic acid biosynthesis - Sphingomonas naphthae.
KEGG pathway snap00552
Class: Metabolism > Glycan biosynthesis and metabolism
